Organism: Massilia timonae CCUG 45783. Proteins placed by automatic annotation (unreviewed entries).

Sub-pathway: malonyl-CoA from acetyl-CoA
Step 1 of 1: biotin carboxylase (EC 6.3.4.14). Genes: HMPREF9710_01477 (K9DEE8)
  N(6)-biotinyl-L-lysyl-[protein] + hydrogencarbonate + ATP = N(6)-carboxybiotinyl-L-lysyl-[protein] + ADP + phosphate + H(+) [RHEA:13501]
Step 1 of 1: acetyl-CoA carboxytransferase (EC 2.1.3.15). Genes: accA (HMPREF9710_04292, K9DB10), accD (HMPREF9710_01994, K9DD94)
  N(6)-carboxybiotinyl-L-lysyl-[protein] + acetyl-CoA = N(6)-biotinyl-L-lysyl-[protein] + malonyl-CoA [RHEA:54728]

Pathway: malonyl-CoA biosynthesis (lipid metabolism) in Massilia timonae CCUG 45783.
